Alpha-ribazole biosynthesis in Alkalispirochaeta alkalica

Class: Nucleoside biosynthesis. Proteins placed by automatic annotation (unreviewed entries).

Sub-pathway: alpha-ribazole from 5,6-dimethylbenzimidazole
Step 1 of 2: nicotinate-nucleotide--dimethylbenzimidazole phosphoribosyltransferase (EC 2.4.2.21). Genes: cobT (AU468_05635, A0A2S4JU37)
  5,6-dimethylbenzimidazole + nicotinate beta-D-ribonucleotide = alpha-ribazole 5'-phosphate + nicotinate + H(+) [RHEA:11196]
